Organism: Salinispira pacifica. Proteins placed by automatic annotation (unreviewed entries).

Sub-pathway: 7,8-dihydroneopterin triphosphate from GTP
Step 1 of 1: GTP cyclohydrolase I (EC 3.5.4.16). Genes: folE2 (L21SP2_1853, V5WHD8)
  GTP + H2O = 7,8-dihydroneopterin 3'-triphosphate + formate + H(+) [RHEA:17473]

Pathway: 7,8-dihydroneopterin triphosphate biosynthesis (cofactor biosynthesis) in Salinispira pacifica.
